Galactose metabolism - Trueperella pyogenes TP6375
KEGG pathway tpy00052
Organism: Trueperella pyogenes TP6375 (Prokaryotes > Bacteria > Actinomycetota > Trueperella)
The steps and any description are KEGG's general ones. This genome's genes are matched to them by orthology.
Class: Metabolism > Carbohydrate metabolism

[Galactose degradation, Leloir pathway, galactose => alpha-D-glucose-1P (module M00632, complete in this genome)]
(1) D-Galactose <=> alpha-D-Galactose (R10619, EC 5.1.3.3). Catalysed by aldose 1-epimerase: CQ11_02845, CQ11_06580, CQ11_09240.
(2) alpha-D-Galactose => alpha-D-Galactose 1-phosphate. ATP + alpha-D-Galactose <=> ADP + alpha-D-Galactose 1-phosphate (R01092, EC 2.7.1.6). Catalysed by galactokinase: CQ11_08045.
(3) alpha-D-Galactose 1-phosphate + UDP-glucose <=> UDP-alpha-D-galactose + D-Glucose 1-phosphate. UDP-glucose + alpha-D-Galactose 1-phosphate <=> D-Glucose 1-phosphate + UDP-alpha-D-galactose (R00955, EC 2.7.7.12). Catalysed by UDPglucose--hexose-1-phosphate uridylyltransferase: CQ11_07090.
(4) UDP-alpha-D-galactose <=> UDP-glucose. UDP-glucose <=> UDP-alpha-D-galactose (R00291, EC 5.1.3.2). Catalysed by UDP-glucose 4-epimerase: CQ11_02585.

[Further reactions]
  D-Tagatose 6-phosphate <=> D-Tagatose 1,6-bisphosphate. D-Tagatose 6-phosphate + ATP <=> D-Tagatose 1,6-bisphosphate + ADP (R03236, EC 2.7.1.11). Catalysed by 6-phosphofructokinase 1: CQ11_04250; ATP-dependent phosphofructokinase / diphosphate-dependent phosphofructokinase: CQ11_00500.
  D-Tagatose 6-phosphate <=> D-Tagatose 1,6-bisphosphate. CTP + D-Tagatose 6-phosphate <=> CDP + D-Tagatose 1,6-bisphosphate (R03237, EC 2.7.1.11). Catalysed by 6-phosphofructokinase 1: CQ11_04250.
  D-Tagatose 6-phosphate <=> D-Tagatose 1,6-bisphosphate. UTP + D-Tagatose 6-phosphate <=> UDP + D-Tagatose 1,6-bisphosphate (R03238, EC 2.7.1.11). Catalysed by 6-phosphofructokinase 1: CQ11_04250.
  D-Tagatose 6-phosphate <=> D-Tagatose 1,6-bisphosphate. ITP + D-Tagatose 6-phosphate <=> IDP + D-Tagatose 1,6-bisphosphate (R03239, EC 2.7.1.11). Catalysed by 6-phosphofructokinase 1: CQ11_04250.
  Galactitol => Galactitol 1-phosphate. Galactitol + Protein N(pi)-phospho-L-histidine <=> Galactitol 1-phosphate + Protein histidine (R05570, EC 2.7.1.200). Catalysed by galactitol PTS system EIIA component: CQ11_06575; galactitol PTS system EIIB component: CQ11_06570; galactitol PTS system EIIC component: CQ11_06565.
  Lactose => alpha-D-Glucose + D-Galactose. Lactose + H2O <=> alpha-D-Glucose + D-Galactose (R01678, EC 3.2.1.23). Catalysed by beta-galactosidase: CQ11_09340, CQ11_09740; evolved beta-galactosidase subunit alpha: CQ11_09295; evolved beta-galactosidase subunit beta: CQ11_09300.
  alpha-D-Glucose <=> alpha-D-Glucose 6-phosphate. ATP + alpha-D-Glucose <=> ADP + alpha-D-Glucose 6-phosphate (R01786, EC 2.7.1.2). Catalysed by glucokinase: CQ11_07055, CQ11_08605, CQ11_10145.
  Galactan => D-Galactose. Galactan + H2O <=> D-Galactose + Galactan (R01105, EC 3.2.1.23). Catalysed by beta-galactosidase: CQ11_09340, CQ11_09740.
  alpha-D-Galactosyl-(1->3)-1D-myo-inositol <=> D-Galactose + myo-Inositol. alpha-D-Galactosyl-(1->3)-1D-myo-inositol + H2O <=> myo-Inositol + D-Galactose (R01194, EC 3.2.1.22). Catalysed by alpha-galactosidase: CQ11_07975.
  Raffinose => Sucrose. Raffinose + H2O <=> D-Galactose + Sucrose (R01103, EC 3.2.1.22). Catalysed by alpha-galactosidase: CQ11_07975.
  Sucrose => D-Glucose + D-Fructose. Sucrose + H2O <=> D-Fructose + D-Glucose (R00801, EC 3.2.1.10, 3.2.1.20). Catalysed by oligo-1,6-glucosidase: CQ11_05325; alpha-glucosidase: CQ11_05555, CQ11_09605, CQ11_10400.
  Melibiose => D-Galactose + D-Glucose. Melibiose + H2O <=> D-Galactose + D-Glucose (R01101, EC 3.2.1.22). Catalysed by alpha-galactosidase: CQ11_07975.
  Stachyose => D-Galactose + Raffinose. Stachyose + H2O <=> Raffinose + D-Galactose (R03634, EC 3.2.1.22). Catalysed by alpha-galactosidase: CQ11_07975.
  D-Gal alpha 1->6D-Gal alpha 1->6D-Glucose => Melibiose + D-Galactose. D-Gal alpha 1->6D-Gal alpha 1->6D-Glucose + H2O <=> D-Galactose + Melibiose (R05549, EC 3.2.1.22). Catalysed by alpha-galactosidase: CQ11_07975.
  D-Glucose 1-phosphate <=> alpha-D-Glucose 6-phosphate (R00959, EC 5.4.2.2). Catalysed by phosphoglucomutase: CQ11_06810.
  3-beta-D-Galactosyl-sn-glycerol <=> Glycerol + D-Galactose. 3-beta-D-Galactosyl-sn-glycerol + H2O <=> D-Galactose + Glycerol (R01104, EC 3.2.1.22). Catalysed by alpha-galactosidase: CQ11_07975.
  Epimelibiose <=> D-Mannose + D-Galactose. Epimelibiose + H2O <=> D-Mannose + D-Galactose (R01329, EC 3.2.1.22). Catalysed by alpha-galactosidase: CQ11_07975.
  Melibiitol <=> D-Sorbitol + D-Galactose. Melibiitol + H2O <=> D-Sorbitol + D-Galactose (R02926, EC 3.2.1.22). Catalysed by alpha-galactosidase: CQ11_07975.

[Modules complete in this genome]
  Galactose degradation, Leloir pathway, galactose => alpha-D-glucose-1P (M00632)
  UDP-Gal biosynthesis, Gal => UDP-Gal (M00554)
